Lus10021699.g targets
Linum usitatissimum, PlantRegMap

Method: promoter scan with the factor's binding motif, no further support

Genes with the motif in their promoter (616):
Lus10000075.g, Lus10000127.g, Lus10000248.g, Lus10000314.g, Lus10000563.g, Lus10000773.g, Lus10000825.g, Lus10000854.g, Lus10000874.g, Lus10001034.g, Lus10001114.g, Lus10001172.g, Lus10001173.g, Lus10001258.g, Lus10001274.g, Lus10001334.g, Lus10001381.g, Lus10001392.g, Lus10001636.g, Lus10001647.g, Lus10001653.g, Lus10001682.g, Lus10001745.g, Lus10001792.g, Lus10001899.g,
Lus10001920.g, Lus10001954.g, Lus10001961.g, Lus10001984.g, Lus10002029.g, Lus10002079.g, Lus10002195.g, Lus10002464.g, Lus10002526.g, Lus10002541.g, Lus10002546.g, Lus10002737.g, Lus10002898.g, Lus10002921.g, Lus10003003.g, Lus10003064.g, Lus10003126.g, Lus10003174.g, Lus10003178.g, Lus10003214.g, Lus10003286.g, Lus10003332.g, Lus10003373.g, Lus10003705.g, Lus10003773.g,
Lus10003813.g, Lus10003871.g, Lus10003890.g, Lus10003969.g, Lus10004116.g, Lus10004140.g, Lus10004167.g, Lus10004309.g, Lus10004317.g, Lus10004324.g, Lus10004430.g, Lus10004601.g, Lus10004644.g, Lus10004728.g, Lus10004730.g, Lus10004741.g, Lus10004878.g, Lus10004892.g, Lus10004893.g, Lus10005018.g, Lus10005062.g, Lus10005102.g, Lus10005141.g, Lus10005293.g, Lus10005422.g,
Lus10005622.g, Lus10005730.g, Lus10005795.g, Lus10006071.g, Lus10006387.g, Lus10006454.g, Lus10006472.g, Lus10006516.g, Lus10006712.g, Lus10006793.g, Lus10006805.g, Lus10006910.g, Lus10006964.g, Lus10007153.g, Lus10007164.g, Lus10007662.g, Lus10007793.g, Lus10007988.g, Lus10008075.g, Lus10008105.g, Lus10008138.g, Lus10008143.g, Lus10008229.g, Lus10008552.g, Lus10008867.g,
Lus10008895.g, Lus10008964.g, Lus10009007.g, Lus10009008.g, Lus10009029.g, Lus10009040.g, Lus10009042.g, Lus10009070.g, Lus10009071.g, Lus10009104.g, Lus10009151.g, Lus10009171.g, Lus10009188.g, Lus10009207.g, Lus10009231.g, Lus10009261.g, Lus10009274.g, Lus10009635.g, Lus10009636.g, Lus10009669.g, Lus10009678.g, Lus10009779.g, Lus10009850.g, Lus10009891.g, Lus10009892.g,
Lus10009958.g, Lus10009979.g, Lus10010043.g, Lus10010172.g, Lus10010183.g, Lus10010233.g, Lus10010476.g, Lus10010544.g, Lus10010606.g, Lus10010619.g, Lus10010657.g, Lus10010696.g, Lus10010702.g, Lus10010854.g, Lus10010859.g, Lus10010921.g, Lus10010964.g, Lus10011079.g, Lus10011121.g, Lus10011133.g, Lus10011309.g, Lus10011348.g, Lus10011398.g, Lus10011414.g, Lus10011433.g,
Lus10011618.g, Lus10011823.g, Lus10011838.g, Lus10011912.g, Lus10012055.g, Lus10012295.g, Lus10012368.g, Lus10012398.g, Lus10012451.g, Lus10012556.g, Lus10012684.g, Lus10012735.g, Lus10012745.g, Lus10012779.g, Lus10012870.g, Lus10013055.g, Lus10013184.g, Lus10013231.g, Lus10013282.g, Lus10013304.g, Lus10013312.g, Lus10013416.g, Lus10013455.g, Lus10013528.g, Lus10013582.g,
Lus10013629.g, Lus10013638.g, Lus10013781.g, Lus10013820.g, Lus10013821.g, Lus10013855.g, Lus10013869.g, Lus10013966.g, Lus10013980.g, Lus10014011.g, Lus10014061.g, Lus10014062.g, Lus10014138.g, Lus10014212.g, Lus10014233.g, Lus10014296.g, Lus10014345.g, Lus10014350.g, Lus10014433.g, Lus10014622.g, Lus10014647.g, Lus10014680.g, Lus10014736.g, Lus10014762.g, Lus10014918.g,
Lus10014950.g, Lus10015090.g, Lus10015093.g, Lus10015154.g, Lus10015185.g, Lus10015217.g, Lus10015234.g, Lus10015239.g, Lus10015255.g, Lus10015401.g, Lus10015410.g, Lus10015458.g, Lus10015526.g, Lus10015620.g, Lus10015632.g, Lus10015809.g, Lus10015931.g, Lus10015932.g, Lus10015940.g, Lus10015941.g, Lus10015992.g, Lus10016047.g, Lus10016090.g, Lus10016128.g, Lus10016335.g,
Lus10016356.g, Lus10016372.g, Lus10016501.g, Lus10016565.g, Lus10016576.g, Lus10016594.g, Lus10016596.g, Lus10016753.g, Lus10016891.g, Lus10016894.g, Lus10016961.g, Lus10017065.g, Lus10017405.g, Lus10017603.g, Lus10017617.g, Lus10017947.g, Lus10017957.g, Lus10017975.g, Lus10017978.g, Lus10018089.g, Lus10018264.g, Lus10018289.g, Lus10018312.g, Lus10018375.g, Lus10018378.g,
Lus10018426.g, Lus10018544.g, Lus10018549.g, Lus10018553.g, Lus10018587.g, Lus10018601.g, Lus10018727.g, Lus10018746.g, Lus10018804.g, Lus10018868.g, Lus10018870.g, Lus10018897.g, Lus10018940.g, Lus10018951.g, Lus10019142.g, Lus10019368.g, Lus10019468.g, Lus10019771.g, Lus10019789.g, Lus10019807.g, Lus10020024.g, Lus10020100.g, Lus10020167.g, Lus10020173.g, Lus10020174.g,
Lus10020451.g, Lus10020585.g, Lus10020586.g, Lus10020611.g, Lus10020616.g, Lus10020695.g, Lus10020906.g, Lus10020995.g, Lus10021059.g, Lus10021092.g, Lus10021190.g, Lus10021284.g, Lus10021563.g, Lus10021699.g, Lus10021828.g, Lus10021875.g, Lus10021927.g, Lus10021969.g, Lus10022017.g, Lus10022075.g, Lus10022635.g, Lus10022650.g, Lus10022681.g, Lus10022957.g, Lus10023000.g,
Lus10023033.g, Lus10023106.g, Lus10023252.g, Lus10023272.g, Lus10023324.g, Lus10023349.g, Lus10023436.g, Lus10023557.g, Lus10023746.g, Lus10023818.g, Lus10023857.g, Lus10023934.g, Lus10023997.g, Lus10024054.g, Lus10024057.g, Lus10024139.g, Lus10024253.g, Lus10024332.g, Lus10024407.g, Lus10024486.g, Lus10024591.g, Lus10024612.g, Lus10024644.g, Lus10024765.g, Lus10024831.g,
Lus10024866.g, Lus10024894.g, Lus10024933.g, Lus10025028.g, Lus10025030.g, Lus10025112.g, Lus10025173.g, Lus10025180.g, Lus10025276.g, Lus10025277.g, Lus10025336.g, Lus10025354.g, Lus10025374.g, Lus10025442.g, Lus10025502.g, Lus10025635.g, Lus10025715.g, Lus10025719.g, Lus10025830.g, Lus10026052.g, Lus10026059.g, Lus10026062.g, Lus10026114.g, Lus10026215.g, Lus10026225.g,
Lus10026265.g, Lus10026420.g, Lus10026421.g, Lus10026510.g, Lus10026533.g, Lus10026534.g, Lus10026637.g, Lus10026641.g, Lus10026643.g, Lus10026742.g, Lus10026880.g, Lus10026961.g, Lus10026970.g, Lus10026979.g, Lus10027106.g, Lus10027172.g, Lus10027181.g, Lus10027346.g, Lus10027361.g, Lus10027367.g, Lus10027388.g, Lus10027562.g, Lus10027589.g, Lus10027721.g, Lus10027735.g,
Lus10027871.g, Lus10027905.g, Lus10027992.g, Lus10028112.g, Lus10028334.g, Lus10028388.g, Lus10028472.g, Lus10028479.g, Lus10028494.g, Lus10028563.g, Lus10028571.g, Lus10028643.g, Lus10028780.g, Lus10028798.g, Lus10028983.g, Lus10029106.g, Lus10029141.g, Lus10029249.g, Lus10029309.g, Lus10029469.g, Lus10029548.g, Lus10029746.g, Lus10029780.g, Lus10029844.g, Lus10029845.g,
Lus10029963.g, Lus10030000.g, Lus10030092.g, Lus10030095.g, Lus10030121.g, Lus10030187.g, Lus10030246.g, Lus10030391.g, Lus10030414.g, Lus10030510.g, Lus10030511.g, Lus10030585.g, Lus10030586.g, Lus10030595.g, Lus10030597.g, Lus10030599.g, Lus10030618.g, Lus10030751.g, Lus10030805.g, Lus10030847.g, Lus10030891.g, Lus10030964.g, Lus10031071.g, Lus10031087.g, Lus10031102.g,
Lus10031125.g, Lus10031148.g, Lus10031184.g, Lus10031266.g, Lus10031267.g, Lus10031288.g, Lus10031303.g, Lus10031336.g, Lus10031357.g, Lus10031358.g, Lus10031360.g, Lus10031463.g, Lus10031493.g, Lus10031511.g, Lus10031529.g, Lus10031577.g, Lus10031591.g, Lus10031607.g, Lus10031683.g, Lus10031762.g, Lus10031826.g, Lus10031835.g, Lus10031866.g, Lus10031873.g, Lus10031908.g,
Lus10032006.g, Lus10032095.g, Lus10032180.g, Lus10032209.g, Lus10032249.g, Lus10032317.g, Lus10032323.g, Lus10032348.g, Lus10032436.g, Lus10032440.g, Lus10032454.g, Lus10032594.g, Lus10032625.g, Lus10032737.g, Lus10032821.g, Lus10032843.g, Lus10032853.g, Lus10032855.g, Lus10033072.g, Lus10033088.g, Lus10033144.g, Lus10033273.g, Lus10033435.g, Lus10033575.g, Lus10033674.g,
Lus10033738.g, Lus10033903.g, Lus10034023.g, Lus10034084.g, Lus10034106.g, Lus10034131.g, Lus10034217.g, Lus10034492.g, Lus10034525.g, Lus10034547.g, Lus10034604.g, Lus10034697.g, Lus10034735.g, Lus10034750.g, Lus10034805.g, Lus10034845.g, Lus10034879.g, Lus10035012.g, Lus10035134.g, Lus10035175.g, Lus10035188.g, Lus10035193.g, Lus10035245.g, Lus10035455.g, Lus10035472.g,
Lus10035567.g, Lus10035764.g, Lus10035886.g, Lus10036038.g, Lus10036182.g, Lus10036191.g, Lus10036274.g, Lus10036373.g, Lus10036510.g, Lus10036544.g, Lus10036711.g, Lus10036903.g, Lus10036904.g, Lus10036972.g, Lus10036981.g, Lus10037041.g, Lus10037080.g, Lus10037216.g, Lus10037339.g, Lus10037374.g, Lus10037406.g, Lus10037436.g, Lus10037437.g, Lus10037504.g, Lus10037539.g,
Lus10037609.g, Lus10037650.g, Lus10037701.g, Lus10037764.g, Lus10037765.g, Lus10037783.g, Lus10037820.g, Lus10037847.g, Lus10038020.g, Lus10038099.g, Lus10038204.g, Lus10038208.g, Lus10038322.g, Lus10038621.g, Lus10038868.g, Lus10038923.g, Lus10038982.g, Lus10038983.g, Lus10039010.g, Lus10039086.g, Lus10039087.g, Lus10039148.g, Lus10039340.g, Lus10039352.g, Lus10039404.g,
Lus10039624.g, Lus10039660.g, Lus10039670.g, Lus10039725.g, Lus10039734.g, Lus10039750.g, Lus10039775.g, Lus10039782.g, Lus10039820.g, Lus10039824.g, Lus10039836.g, Lus10039856.g, Lus10039868.g, Lus10040099.g, Lus10040151.g, Lus10040314.g, Lus10040319.g, Lus10040403.g, Lus10040442.g, Lus10040508.g, Lus10040588.g, Lus10040613.g, Lus10040620.g, Lus10040772.g, Lus10040789.g,
Lus10040834.g, Lus10040905.g, Lus10040975.g, Lus10041011.g, Lus10041014.g, Lus10041090.g, Lus10041147.g, Lus10041148.g, Lus10041169.g, Lus10041210.g, Lus10041213.g, Lus10041272.g, Lus10041273.g, Lus10041417.g, Lus10041530.g, Lus10041689.g, Lus10041801.g, Lus10041841.g, Lus10041872.g, Lus10041947.g, Lus10041970.g, Lus10042067.g, Lus10042068.g, Lus10042146.g, Lus10042417.g,
Lus10042444.g, Lus10042454.g, Lus10042621.g, Lus10042729.g, Lus10042810.g, Lus10042905.g, Lus10042935.g, Lus10042954.g, Lus10043053.g, Lus10043123.g, Lus10043174.g, Lus10043201.g, Lus10043277.g, Lus10043443.g, Lus10043454.g, Lus10043482.g
